Organism: Cucumis sativus L.
Source: MapMan bin assignment (PLAZA 5.0)

Genes assigned to this bin (1):
- CsaV3_6G036680

MapMan bin: Protein biosynthesis > ribosome biogenesis > rRNA biosynthesis > post-transcriptional rRNA modification > pseudouridylation > rRNA pseudouridine synthase (RsuA)
Identifier: 17.1.1.2.2.2
Parent bin: Protein biosynthesis > ribosome biogenesis > rRNA biosynthesis > post-transcriptional rRNA modification > pseudouridylation
